Pathway: MAPK signaling pathway - fly - Colossoma macropomum (tambaqui)
KEGG pathway cmao04013
Organism: Colossoma macropomum (tambaqui) (Eukaryotes > Animals > Fishes > Characiformes)
The steps and any description are KEGG's general ones. This genome's genes are matched to them by orthology.
Class: Environmental Information Processing > Signal transduction

Interactions and regulation (reference wiring, genes placed by orthology)
* egfra/118823220 [EGFR] activates shc1.
* shc1 activates sos2/sos1.
* sos2/sos1 activates kras/zgc:55558.
* kras/zgc:55558 activates braf.
* braf binds ywhaz group (ywhaz, ywhaba, ywhaqa, ywhaqb, ywhabl, 118813615 [YWHAB_Q_Z]).
* braf phosphorylates map2k1.
* map2k1 phosphorylates mapk3/mapk1.
* mapk3/mapk1 inhibits cica/cicb, tle3b group (tle3b, tle3a, tle2b, tle2a) and etv6/etv7 by phosphorylation.
* mapk3/mapk1 phosphorylates ets1.
* ets1 induces expression of prox1a/118815290 [PROX1].
* tle3b group represses expression of nr2e1.
* cica/cicb represses expression of nr2e1.
* etv6/etv7 represses expression of prox1a/118815290 [PROX1].
* rasa1b/rasa1a inhibits kras/zgc:55558.
* 118823788 [ROS1] activates grb2a/grb2b and ptpn11b/ptpn11a.
* grb2a/grb2b activates sos2/sos1.
* ptpn11b/ptpn11a activates grb2a/grb2b.
* spry2 inhibits grb2a/grb2b.
* spry2 activates rasa3.
* rasa3 inhibits kras/zgc:55558.
* ppp2caa/ppp2cab/ppp2cb dephosphorylates ksr2 and braf.
* ksr2 binds ywhaz group.
* cnksr2a group (cnksr2a, cnksr2b, 118807263 [CNKSR2], si:ch211-26b3.4) activates braf.
* cnksr2a group binds samd12 group (samd12, samd10a, samd10b, 118815317 [SAMD10_12]).
* ipo7 activates mapk3/mapk1.
* xpo1a/xpo1b inhibits etv6/etv7.
* siah1 binds tbl1x/tbl1xr1a/tbl1xr1b.
* siah1 activates ube2d2 group (ube2d2, ube2d1b, ube2d3, ube2d4, ube2d2l, ube2d1a, 118819942 [UBE2D]).
* frk/si:ch73-340m8.2 phosphorylates dok2/118825225 [DOK2].
* src/118799272 [SRC] phosphorylates dok2/118825225 [DOK2].
* tec phosphorylates dok2/118825225 [DOK2].
* rreb1b/rreb1a inhibits june/jun.
* june/jun induces expression of bmp4, pfn1 group (pfn1, pfn4, pfn2l, 118818723 [PFN]) and dusp10.
* dusp10 inhibits mapk8b group (mapk8b, mapk8a, mapk10, mapk9) by dephosphorylation.
* mapk8b group phosphorylates june/jun.
* mapk8b group inhibits etv6/etv7 by phosphorylation.
* etv6/etv7 represses expression of bmp4, pfn1 group and dusp10.
* rac1b/118809209 [RAC1] activates tnikb/tnika and map3k9.
* tnikb/tnika phosphorylates map3k9 and map3k7.
* tnikb/tnika binds traf6.
* traf6 binds map3k7.
* map3k7 phosphorylates map2k7 and map2k4a/map2k4b.
* map2k4a/map2k4b phosphorylates mapk8b group.
* map2k7 phosphorylates mapk8b group.
* map3k9 phosphorylates map2k7.
* ppm1bb/ppm1ba inhibits map3k9 and map3k7 by dephosphorylation.
* strn4 group (strn4, strn, strn3, 118816652 [STRN1_3_4]) binds mapk8b group, map2k7 and june/jun.
* cyldl/cyld3/cyld activates traf6.
* tab2 binds traf6 and map3k7.
* bmp4 activates bmpr1bb/bmpr1ba.
* bmpr1bb/bmpr1ba acts indirectly on mapk14b group (mapk14b, mapk12b, mapk11, mapk14a, mapk13, mapk12a, zgc:171775).
* mapk14b group phosphorylates atf2 and mef2aa.
* mapk14b group indirectly induces expression of tbx2b/118803830 [TBX2].
* atf2 induces expression of duox.
* mef2aa induces expression of sod2.

Genes
* ets1 (118817865): C-ets-1 [K02678]
* sos2 (118811059): son of sevenless homolog 2 [K03099]
* sos1 (118819349): son of sevenless homolog 1 isoform X1 [K03099]
* traf6 (118817529): TNF receptor-associated factor 6 [K03175; EC 2.3.2.27]
* etv6 (118812258): ETS translocation variant 6/7 [K03211]
* etv7 (118822989): ETS translocation variant 6/7 [K03211]
* rasa1b (118825294): LOW QUALITY PROTEIN: ras GTPase-activating protein 1 [K04352]
* rasa1a (118826842): ras GTPase-activating protein 1 isoform X1 [K04352]
* egfra (118796721): epidermal growth factor receptor [K04361; EC 2.7.10.1]
* 118823220: epidermal growth factor receptor-like isoform X1 [K04361; EC 2.7.10.1]
* grb2a (118808138): LOW QUALITY PROTEIN: growth factor receptor-bound protein 2a [K04364]
* grb2b (118820918): growth factor receptor-bound protein 2b [K04364]
* braf (118812517): serine/threonine-protein kinase B-raf isoform X1 [K04365; EC 2.7.11.1]
* map2k1 (118818240): dual specificity mitogen-activated protein kinase kinase 1 [K04368; EC 2.7.12.2]
* mapk3 (118820974): mitogen-activated protein kinase 3 [K04371; EC 2.7.11.24]
* mapk1 (118827508): mitogen-activated protein kinase 1 [K04371; EC 2.7.11.24]
* ppp2caa (118812146): protein phosphatase 2 catalytic subunit alpha a [K04382; EC 3.1.3.16]
* ppp2cab (118820198): serine/threonine-protein phosphatase 2A catalytic subunit alpha isoform [K04382; EC 3.1.3.16]
* ppp2cb (118824466): serine/threonine-protein phosphatase 2A catalytic subunit beta isoform [K04382; EC 3.1.3.16]
* 118809209: Ras-related C3 botulinum toxin substrate 1 [K04392]
* rac1b (118821068): ras-related C3 botulinum toxin substrate 1b [K04392]
* tab2 (118815291): TGF-beta-activated kinase 1 and MAP3K7-binding protein 2 isoform X1 [K04404]
* map3k9 (118810015): mitogen-activated protein kinase kinase kinase 9 [K04417; EC 2.7.11.25]
* 118800999: mitogen-activated protein kinase kinase kinase 5-like [K04426; EC 2.7.11.25]
* si:ch211-1i11.3 (118819190): mitogen-activated protein kinase kinase kinase 5 [K04426; EC 2.7.11.25]
* map3k7 (118815329): mitogen-activated protein kinase kinase kinase 7 isoform X1 [K04427; EC 2.7.11.25]
* map3k4 (118816782): mitogen-activated protein kinase kinase kinase 4 isoform X1 [K04428; EC 2.7.11.25]
* map2k4a (118805346): dual specificity mitogen-activated protein kinase kinase 4a isoform X1 [K04430; EC 2.7.12.2]
* map2k4b (118809534): dual specificity mitogen-activated protein kinase kinase 4b [K04430; EC 2.7.12.2]
* map2k7 (118802941): dual specificity mitogen-activated protein kinase kinase 7 isoform X1 [K04431; EC 2.7.12.2]
* mapk8b (118809785): mitogen-activated protein kinase 8 isoform X1 [K04440; EC 2.7.11.24]
* mapk8a (118810413): mitogen-activated protein kinase 8 isoform X1 [K04440; EC 2.7.11.24]
* mapk10 (118820022): mitogen-activated protein kinase 10 isoform X1 [K04440; EC 2.7.11.24]
* mapk9 (118820354): mitogen-activated protein kinase 9 isoform X1 [K04440; EC 2.7.11.24]
* mapk14b (118799753): mitogen-activated protein kinase 14B isoform X1 [K04441; EC 2.7.11.24]
* mapk12b (118812248): mitogen-activated protein kinase 12b isoform X1 [K04441; EC 2.7.11.24]
* mapk11 (118812249): mitogen-activated protein kinase 11 [K04441; EC 2.7.11.24]
* mapk14a (118813192): mitogen-activated protein kinase 14A isoform X1 [K04441; EC 2.7.11.24]
* mapk13 (118813814): mitogen-activated protein kinase 13 [K04441; EC 2.7.11.24]
* mapk12a (118818088): mitogen-activated protein kinase 12 [K04441; EC 2.7.11.24]
* zgc:171775 (118822615): STKc_p38 domain-containing protein [K04441; EC 2.7.11.24]
* june (118814879): junE proto-oncogene, AP-1 transcription factor subunit [K04448]
* jun (118815433): transcription factor AP-1 [K04448]
* atf2 (118805699): cyclic AMP-dependent transcription factor ATF-2 [K04450]
* ppm1bb (118809267): protein phosphatase 1bb isoform X1 [K04461; EC 3.1.3.16]
* ppm1ba (118810231): protein phosphatase 1B [K04461; EC 3.1.3.16]
* tle3b (118817492): groucho [K04497]
* tle3a (118817932): groucho [K04497]
* tle2b (118818809): groucho [K04497]
* tle2a (118818842): groucho [K04497]
* siah1 (118818137): E3 ubiquitin-protein ligase Siah1 isoform X1 [K04506; EC 2.3.2.27]
* tbl1x (118811444): F-box-like\/WD repeat-containing protein TBL1X [K04508]
* tbl1xr1a (118818604): F-box-like\/WD repeat-containing protein TBL1XR1a [K04508]
* tbl1xr1b (118825683): F-box-like\/WD repeat-containing protein TBL1XR1b [K04508]
* sod2 (118815611): superoxide dismutase [Mn], mitochondrial [K04564; EC 1.15.1.1]
* bmp4 (118823939): bone morphogenetic protein 4 [K04662]
* 118823788: proto-oncogene tyrosine-protein kinase ROS-like [K05088; EC 2.7.10.1]
* 118799272: proto-oncogene tyrosine-protein kinase Src-like isoform X1 [K05704; EC 2.7.10.2]
* src (118822154): proto-oncogene tyrosine-protein kinase Src [K05704; EC 2.7.10.2]
* 118818723: profilin [K05759]
* pfn1 (118822251): profilin [K05759]
* pfn4 (118823354): profilin [K05759]
* pfn2l (118825479): profilin [K05759]
* shc1 (118823294): SHC-transforming protein 1 [K06279]
* ube2d2 (118801441): ubiquitin-conjugating enzyme E2 D2 [K06689; EC 2.3.2.23]
* ube2d1b (118809175): ubiquitin-conjugating enzyme E2 D1b [K06689; EC 2.3.2.23]
* ube2d3 (118810252): ubiquitin-conjugating enzyme E2 D3 isoform X1 [K06689; EC 2.3.2.23]
* ube2d4 (118813136): ubiquitin-conjugating enzyme E2 D4 [K06689; EC 2.3.2.23]
* 118819942: ubiquitin-conjugating enzyme E2 D [K06689; EC 2.3.2.23]
* ube2d2l (118821639): ubiquitin-conjugating enzyme E2D 2 (UBC4/5 homolog, yeast), like [K06689; EC 2.3.2.23]
* ube2d1a (118824086): ubiquitin-conjugating enzyme E2 D1a [K06689; EC 2.3.2.23]
* ptpn11b (118821954): tyrosine-protein phosphatase non-receptor type 11 [K07293; EC 3.1.3.48]
* ptpn11a (118824554): tyrosine-protein phosphatase non-receptor type 11 [K07293; EC 3.1.3.48]
* tec (118802916): tyrosine-protein kinase Tec [K07364; EC 2.7.10.2]
* kras (118811569): GTPase KRas isoform X1 [K07827]
* zgc:55558 (118821270): GTPase HRas [K07827]
* nr2e1 (118816204): nuclear receptor subfamily 2 group E member 1 [K08545]
* cyldl (118801499): ubiquitin carboxyl-terminal hydrolase CYLD [K08601; EC 3.4.19.12]
* cyld3 (118803615): ubiquitin carboxyl-terminal hydrolase CYLD [K08601; EC 3.4.19.12]
* cyld (118817407): ubiquitin carboxyl-terminal hydrolase CYLD [K08601; EC 3.4.19.12]
* tnikb (118798564): TRAF2 and NCK interacting kinase b isoform X1 [K08840; EC 2.7.11.1]
* tnika (118804777): TRAF2 and NCK interacting kinase a isoform X1 [K08840; EC 2.7.11.1]
* frk (118816049): tyrosine-protein kinase SRK2 [K08892; EC 2.7.10.2]
* si:ch73-340m8.2 (118824117): tyrosine-protein kinase SRK3 isoform X1 [K08892; EC 2.7.10.2]
* mef2aa (118801368): MADS-box transcription enhancer factor 2A [K09260]
* tbx2b (118801899): T-box protein 2 [K10176]
* 118803830: T-box protein 2 [K10176]
* rasa3 (118798026): Ras GTPase-activating protein 3 [K12380]
* duox (118811708): dual oxidase [K13411; EC 1.6.3.1, 1.11.1.-]
* bmpr1bb (118824576): bone morphogenetic protein receptor, type IBb [K13578; EC 2.7.11.30]
* bmpr1ba (118826834): bone morphogenetic protein receptor type-1B isoform X1 [K13578; EC 2.7.11.30]
* xpo1a (118798033): exportin-1 [K14290]
* xpo1b (118823409): exportin-1 isoform X1 [K14290]
* ywhaz (118805229): 14-3-3 protein zeta/delta [K16197]
* ywhaba (118808701): 14-3-3 protein beta/alpha-A [K16197]
* 118813615: 14-3-3 protein beta/alpha-A-like [K16197]
* ywhaqa (118815635): tyrosine 3-monooxygenase/tryptophan 5-monooxygenase activation protein, theta polypeptide a [K16197]
* ywhaqb (118823268): LOW QUALITY PROTEIN: tyrosine 3-monooxygenase/tryptophan 5-monooxygenase activation protein, theta polypeptide b [K16197]
* ywhabl (118823653): tyrosine 3-monooxygenase/tryptophan 5-monooxygenase activation protein, beta polypeptide like [K16197]
* spry2 (118800207): protein sprouty homolog 2 [K17383]
* cnksr2a (118799048): connector enhancer of kinase suppressor of Ras 2 [K17536]
* 118807263: connector enhancer of kinase suppressor of Ras 2 [K17536]
* si:ch211-26b3.4 (118814421): connector enhancer of kinase suppressor of Ras 2 [K17536]
* cnksr2b (118820455): connector enhancer of kinase suppressor of Ras 2 [K17536]
* strn4 (118798084): striatin 1/3/4 [K17608]
* 118816652: striatin 1/3/4 [K17608]
* strn (118818636): striatin 1/3/4 [K17608]
* strn3 (118823402): striatin 1/3/4 [K17608]
* ksr2 (118827576): kinase suppressor of Ras 2 isoform X1 [K18529; EC 2.7.11.1]
* rreb1b (118797311): ras-responsive element-binding protein 1 [K20210]
* rreb1a (118816125): ras-responsive element-binding protein 1 [K20210]
* prox1a (118803194): prospero homeobox 1 [K20211]
* 118815290: prospero homeobox 1 [K20211]
* dusp10 (118815857): dual specificity protein phosphatase 10 [K20216; EC 3.1.3.16, 3.1.3.48]
* ipo7 (118819508): importin-7 [K20223]
* cica (118805933): capicua transcriptional repressor [K20225]
* cicb (118824626): capicua transcriptional repressor [K20225]
* dok2 (118813059): docking protein 2 [K20234]
* 118825225: docking protein 2 [K20234]
* samd12 (118805665): sterile alpha motif domain-containing protein 10/12 [K28209]
* samd10a (118813154): sterile alpha motif domain-containing protein 10/12 [K28209]
* 118815317: sterile alpha motif domain-containing protein 10/12 [K28209]
* samd10b (118822720): sterile alpha motif domain-containing protein 10/12 [K28209]
